# Rps15
Organism: Mus musculus (translated from human by orthology)
Evidence: text mining, prediction, high-throughput screens or automatic expansion of pathway diagrams; not curated as such by hand
Identifier: P62843
Protein name: Small ribosomal subunit protein uS19

Text-mined or predicted regulation:
- Spi1 (Transcription factor PU.1) induces transcription of Rps15 [ExTRI; PMID 10634407]
- Transcription factors without a cited paper, each regulates transcription of Rps15: Ctcf [ENCODE-proximal, PAZAR, DoRothEA confidence D]; Ets1, Foxp1, Hnf4a, Stat1 [PAZAR, DoRothEA confidence D]